Organism: Candidatus Nitrosopumilus koreensis AR1, genome GCF_000299365.1 (Nitrososphaerota); 6 of 11 orthologous groups of one pathway present.

- ThiC, 4-amino-2-methyl-5-hydroxymethylpyrimidine (HMP) synthase ThiC (COG0422; EC 4.1.99.17): NKOR_RS02800 (WP_026089953.1, 442 aa)
  5-amino-1-(5-phospho-beta-D-ribosyl)imidazole + S-adenosyl-L-methionine = 4-amino-2-methyl-5-(phosphooxymethyl)pyrimidine + CO + 5'-deoxyadenosine + formate + L-methionine + 3 H(+)
- ThiD, Hydroxymethylpyrimidine/phosphomethylpyrimidine kinase (COG0351; EC 2.7.1.49;EC 2.7.4.7): NKOR_RS02785 (WP_014962843.1, 433 aa)
  4-amino-5-hydroxymethyl-2-methylpyrimidine + ATP = 4-amino-2-methyl-5-(phosphooxymethyl)pyrimidine + ADP + H(+); 4-amino-2-methyl-5-(phosphooxymethyl)pyrimidine + ATP = 4-amino-2-methyl-5-(diphosphooxymethyl)pyrimidine + ADP
- ThiI, Adenylyl- and sulfurtransferase ThiI (COG0301; EC 2.8.1.4): NKOR_RS09755 (WP_016939449.1, 371 aa)
  [ThiI sulfur-carrier protein]-S-sulfanyl-L-cysteine + a uridine in tRNA + 2 reduced [2Fe-2S]-[ferredoxin] + ATP + H(+) = [ThiI sulfur-carrier protein]-L-cysteine + a 4-thiouridine in tRNA + 2 oxidized [2Fe-2S]-[ferredoxin] + AMP + diphosphate
- ThiH, 2-iminoacetate synthase ThiH (COG1060; EC 4.1.99.19): NKOR_RS02855 (WP_014962857.1, 372 aa), NKOR_RS03065 (WP_014962900.1, 419 aa), NKOR_RS03070 (WP_232212261.1, 324 aa), NKOR_RS03785 (WP_016939634.1, 365 aa)
  L-tyrosine + S-adenosyl-L-methionine + NADPH = 2-iminoacetate + 4-methylphenol + 5'-deoxyadenosine + L-methionine + NADP(+)
- ThiL, Thiamine monophosphate kinase (COG0611; EC 2.7.4.16): NKOR_RS07860 (WP_014963826.1, 316 aa)
  thiamine phosphate + ATP = thiamine diphosphate + ADP
- ThiR, Thiamin biosynthesis enzyme, contains thiamin monophosphate synthase domain (COG1992): NKOR_RS02785 (WP_014962843.1, 433 aa)
Not found in this genome: ThiS (COG2104), ThiE (COG0352), ThiG (COG2022), ThiM (COG2145), ThiN (COG1564)

Pathway or system: Thiamine biosynthesis.
